A KEGG organism pathway
Organism: Maricurvus nonylphenolicus (Prokaryotes > Bacteria > other Gammaproteobacteria > Maricurvus)
Derived from the reference map by orthology, which does not show that the pathway is active here.
Only part of this genome's gene assignments is listed here.

[Reaction sequence 1 (genes listed for only part of it)]
1. L-Aspartate => Iminoaspartate. L-Aspartate + Oxygen <=> Iminoaspartate + Hydrogen peroxide (R00481, EC 1.4.3.16). Catalysed by L-aspartate oxidase: nadB (R50073_29760).
2. Iminoaspartate => Quinolinate. Quinolinate + 2 H2O + Orthophosphate <=> Iminoaspartate + Glycerone phosphate (R04292, EC 2.5.1.72). Catalysed by quinolinate synthase: nadA (R50073_36870).
3. Quinolinate => Nicotinate D-ribonucleotide. Reaction R03348.
4. Nicotinate D-ribonucleotide <=> Deamino-NAD+. ATP + Nicotinate D-ribonucleotide <=> Diphosphate + Deamino-NAD+ (R03005, EC 2.7.7.18). Catalysed by nicotinate-nucleotide adenylyltransferase: nadD (R50073_39380).
5. Deamino-NAD+ => NAD+. ATP + Deamino-NAD+ + Ammonia <=> AMP + Diphosphate + NAD+ (R00189, EC 6.3.1.5). Catalysed by NAD+ synthase: nadE (R50073_05290).

[Further reactions]
* Succinate semialdehyde => Succinate. Succinate semialdehyde + NAD+ + H2O <=> Succinate + NADH + H+ (R00713, EC 1.2.1.16). Catalysed by succinate-semialdehyde dehydrogenase / glutarate-semialdehyde dehydrogenase: gabD_1 (R50073_17030), gabD_2 (R50073_31740), gabD_3 (R50073_37230).
* Succinate semialdehyde => Succinate. Succinate semialdehyde + NADP+ + H2O <=> Succinate + NADPH + H+ (R00714, EC 1.2.1.16, 1.2.1.79). Catalysed by succinate-semialdehyde dehydrogenase / glutarate-semialdehyde dehydrogenase: gabD_1, gabD_2, gabD_3.
* Deamino-NAD+ => Nicotinate D-ribonucleotide. Deamino-NAD+ + H2O <=> AMP + Nicotinate D-ribonucleotide (R03004, EC 3.6.1.22, 3.6.1.9). Catalysed by NAD+ diphosphatase: nudC (R50073_25620); nucleoside triphosphate diphosphatase: mazG (R50073_29590).
* NAD+ => Nicotinamide D-ribonucleotide. NAD+ + H2O <=> AMP + Nicotinamide D-ribonucleotide (R00103, EC 3.6.1.22, 3.6.1.9). Catalysed by NAD+ diphosphatase: nudC; nucleoside triphosphate diphosphatase: mazG.
* Nicotinamide D-ribonucleotide <=> NAD+. ATP + Nicotinamide D-ribonucleotide <=> Diphosphate + NAD+ (R00137, EC 2.7.7.18). Catalysed by nicotinate-nucleotide adenylyltransferase: nadD.
* NAD+ <=> NADP+. NADPH + NAD+ <=> NADP+ + NADH (R00112, EC 1.6.1.1). Catalysed by NAD(P) transhydrogenase: sthA_1 (R50073_07290), sthA_2 (R50073_22990).
* NAD+ => Nicotinamide. NAD+ + Histone N6-acetyl-L-lysine + H2O <=> Nicotinamide + Histone-L-lysine + O-Acetyl-ADP-ribose + H+ (R10633, EC 2.3.1.286). Catalysed by NAD-dependent protein deacetylase/lipoamidase: cobB (R50073_13940).
* NAD+ => Nicotinamide. NAD+ + Protein N6-acetyl-L-lysine + H2O <=> Nicotinamide + Protein lysine + O-Acetyl-ADP-ribose + H+ (R10634, EC 2.3.1.286). Catalysed by NAD-dependent protein deacetylase/lipoamidase: cobB.
* Nicotinamide D-ribonucleotide => Nicotinate D-ribonucleotide. Nicotinamide D-ribonucleotide + H2O <=> Nicotinate D-ribonucleotide + Ammonia (R02322, EC 3.5.1.42). Catalysed by nicotinamide-nucleotide amidase: pncC (R50073_32410).

This pathway is Nicotinate and nicotinamide metabolism - Maricurvus nonylphenolicus.
KEGG pathway mny00760
Class: Metabolism > Metabolism of cofactors and vitamins
